A KEGG organism pathway
Organism: Pseudomonas denitrificans (nom. rej.) (Prokaryotes > Bacteria > other Gammaproteobacteria > Halopseudomonas)
The steps and any description are KEGG's general ones. This genome's genes are matched to them by orthology.

## Reaction sequence 1
(1) Palmitoyl-CoA => trans-Hexadec-2-enoyl-CoA. Palmitoyl-CoA + FAD <=> trans-Hexadec-2-enoyl-CoA + FADH2 (R01279, EC 1.3.8.7, 1.3.8.8, 1.3.99.-). Catalysed by acyl-CoA dehydrogenase: F1C79_04930, F1C79_09285, F1C79_09365, F1C79_11830, F1C79_11875, F1C79_12620, F1C79_21190, F1C79_24155; long-chain-acyl-CoA dehydrogenase: F1C79_09225, F1C79_16595, F1C79_30730; acyl-CoA dehydrogenase: F1C79_12900.
(2) trans-Hexadec-2-enoyl-CoA <=> (S)-3-Hydroxyhexadecanoyl-CoA. (S)-3-Hydroxyhexadecanoyl-CoA <=> trans-Hexadec-2-enoyl-CoA + H2O (R04738, EC 4.2.1.17). Catalysed by enoyl-CoA hydratase: F1C79_07365, F1C79_07980; 3-hydroxyacyl-CoA dehydrogenase / enoyl-CoA hydratase / 3-hydroxybutyryl-CoA epimerase: F1C79_03795; 3-hydroxyacyl-CoA dehydrogenase / enoyl-CoA hydratase / 3-hydroxybutyryl-CoA epimerase / enoyl-CoA isomerase: fadB (F1C79_13675).
(3) (S)-3-Hydroxyhexadecanoyl-CoA <=> 3-Oxopalmitoyl-CoA. (S)-3-Hydroxyhexadecanoyl-CoA + NAD+ <=> 3-Oxopalmitoyl-CoA + NADH + H+ (R04737, EC 1.1.1.35). Catalysed by 3-hydroxyacyl-CoA dehydrogenase / enoyl-CoA hydratase / 3-hydroxybutyryl-CoA epimerase: F1C79_03795; 3-hydroxyacyl-CoA dehydrogenase / enoyl-CoA hydratase / 3-hydroxybutyryl-CoA epimerase / enoyl-CoA isomerase: fadB; 3-hydroxyacyl-CoA dehydrogenase: F1C79_08810, F1C79_24930.
(4) 3-Oxopalmitoyl-CoA <=> Tetradecanoyl-CoA + Acetyl-CoA. Tetradecanoyl-CoA + Acetyl-CoA <=> CoA + 3-Oxopalmitoyl-CoA (R03991, EC 2.3.1.16). Catalysed by acetyl-CoA acyltransferase: F1C79_08815, fadA (F1C79_13670), F1C79_15130.
(5) Tetradecanoyl-CoA => trans-Tetradec-2-enoyl-CoA. Tetradecanoyl-CoA + FAD <=> trans-Tetradec-2-enoyl-CoA + FADH2 (R03990, EC 1.3.8.7, 1.3.8.8, 1.3.99.-). Catalysed by acyl-CoA dehydrogenase: F1C79_04930, F1C79_09285, F1C79_09365, F1C79_11830, F1C79_11875, F1C79_12620, F1C79_21190, F1C79_24155; long-chain-acyl-CoA dehydrogenase: F1C79_09225, F1C79_16595, F1C79_30730; acyl-CoA dehydrogenase: F1C79_12900.
(6) trans-Tetradec-2-enoyl-CoA <=> (S)-3-Hydroxytetradecanoyl-CoA. (S)-3-Hydroxytetradecanoyl-CoA <=> trans-Tetradec-2-enoyl-CoA + H2O (R04740, EC 4.2.1.17). Catalysed by enoyl-CoA hydratase: F1C79_07365, F1C79_07980; 3-hydroxyacyl-CoA dehydrogenase / enoyl-CoA hydratase / 3-hydroxybutyryl-CoA epimerase: F1C79_03795; 3-hydroxyacyl-CoA dehydrogenase / enoyl-CoA hydratase / 3-hydroxybutyryl-CoA epimerase / enoyl-CoA isomerase: fadB.
(7) (S)-3-Hydroxytetradecanoyl-CoA <=> 3-Oxotetradecanoyl-CoA. (S)-3-Hydroxytetradecanoyl-CoA + NAD+ <=> 3-Oxotetradecanoyl-CoA + NADH (R04739, EC 1.1.1.35). Catalysed by 3-hydroxyacyl-CoA dehydrogenase / enoyl-CoA hydratase / 3-hydroxybutyryl-CoA epimerase: F1C79_03795; 3-hydroxyacyl-CoA dehydrogenase / enoyl-CoA hydratase / 3-hydroxybutyryl-CoA epimerase / enoyl-CoA isomerase: fadB; 3-hydroxyacyl-CoA dehydrogenase: F1C79_08810, F1C79_24930.
(8) 3-Oxotetradecanoyl-CoA <=> Lauroyl-CoA + Acetyl-CoA. Lauroyl-CoA + Acetyl-CoA <=> CoA + 3-Oxotetradecanoyl-CoA (R03858, EC 2.3.1.16). Catalysed by acetyl-CoA acyltransferase: F1C79_08815, fadA, F1C79_15130.
(9) Lauroyl-CoA => 2-trans-Dodecenoyl-CoA. Lauroyl-CoA + FAD <=> 2-trans-Dodecenoyl-CoA + FADH2 (R03857, EC 1.3.8.7, 1.3.8.8, 1.3.99.-). Catalysed by acyl-CoA dehydrogenase: F1C79_04930, F1C79_09285, F1C79_09365, F1C79_11830, F1C79_11875, F1C79_12620, F1C79_21190, F1C79_24155; long-chain-acyl-CoA dehydrogenase: F1C79_09225, F1C79_16595, F1C79_30730; acyl-CoA dehydrogenase: F1C79_12900.
(10) 2-trans-Dodecenoyl-CoA <=> (S)-3-Hydroxydodecanoyl-CoA. (S)-3-Hydroxydodecanoyl-CoA <=> 2-trans-Dodecenoyl-CoA + H2O (R04170, EC 4.2.1.17). Catalysed by enoyl-CoA hydratase: F1C79_07365, F1C79_07980; 3-hydroxyacyl-CoA dehydrogenase / enoyl-CoA hydratase / 3-hydroxybutyryl-CoA epimerase: F1C79_03795; 3-hydroxyacyl-CoA dehydrogenase / enoyl-CoA hydratase / 3-hydroxybutyryl-CoA epimerase / enoyl-CoA isomerase: fadB.
(11) (S)-3-Hydroxydodecanoyl-CoA <=> 3-Oxododecanoyl-CoA. (S)-3-Hydroxydodecanoyl-CoA + NAD+ <=> 3-Oxododecanoyl-CoA + NADH + H+ (R04741, EC 1.1.1.35). Catalysed by 3-hydroxyacyl-CoA dehydrogenase / enoyl-CoA hydratase / 3-hydroxybutyryl-CoA epimerase: F1C79_03795; 3-hydroxyacyl-CoA dehydrogenase / enoyl-CoA hydratase / 3-hydroxybutyryl-CoA epimerase / enoyl-CoA isomerase: fadB; 3-hydroxyacyl-CoA dehydrogenase: F1C79_08810, F1C79_24930.
(12) 3-Oxododecanoyl-CoA <=> Decanoyl-CoA + Acetyl-CoA. Decanoyl-CoA + Acetyl-CoA <=> CoA + 3-Oxododecanoyl-CoA (R04742, EC 2.3.1.16). Catalysed by acetyl-CoA acyltransferase: F1C79_08815, fadA, F1C79_15130.
(13) Decanoyl-CoA => trans-Dec-2-enoyl-CoA. Decanoyl-CoA + FAD <=> trans-Dec-2-enoyl-CoA + FADH2 (R04754, EC 1.3.8.7, 1.3.8.8, 1.3.99.-). Catalysed by acyl-CoA dehydrogenase: F1C79_04930, F1C79_09285, F1C79_09365, F1C79_11830, F1C79_11875, F1C79_12620, F1C79_21190, F1C79_24155; long-chain-acyl-CoA dehydrogenase: F1C79_09225, F1C79_16595, F1C79_30730; acyl-CoA dehydrogenase: F1C79_12900.
(14) trans-Dec-2-enoyl-CoA <=> (S)-Hydroxydecanoyl-CoA. (S)-Hydroxydecanoyl-CoA <=> trans-Dec-2-enoyl-CoA + H2O (R04744, EC 4.2.1.17). Catalysed by enoyl-CoA hydratase: F1C79_07365, F1C79_07980; 3-hydroxyacyl-CoA dehydrogenase / enoyl-CoA hydratase / 3-hydroxybutyryl-CoA epimerase: F1C79_03795; 3-hydroxyacyl-CoA dehydrogenase / enoyl-CoA hydratase / 3-hydroxybutyryl-CoA epimerase / enoyl-CoA isomerase: fadB.
(15) (S)-Hydroxydecanoyl-CoA <=> 3-Oxodecanoyl-CoA. (S)-Hydroxydecanoyl-CoA + NAD+ <=> 3-Oxodecanoyl-CoA + NADH + H+ (R04743, EC 1.1.1.35). Catalysed by 3-hydroxyacyl-CoA dehydrogenase: F1C79_08810, F1C79_24930.
(16) 3-Oxodecanoyl-CoA <=> Octanoyl-CoA + Acetyl-CoA. Octanoyl-CoA + Acetyl-CoA <=> CoA + 3-Oxodecanoyl-CoA (R03778, EC 2.3.1.16). Catalysed by acetyl-CoA acyltransferase: F1C79_08815, fadA, F1C79_15130.
(17) Octanoyl-CoA => trans-Oct-2-enoyl-CoA. Octanoyl-CoA + FAD <=> trans-Oct-2-enoyl-CoA + FADH2 (R03777, EC 1.3.8.7, 1.3.8.8, 1.3.99.-). Catalysed by acyl-CoA dehydrogenase: F1C79_04930, F1C79_09285, F1C79_09365, F1C79_11830, F1C79_11875, F1C79_12620, F1C79_21190, F1C79_24155; long-chain-acyl-CoA dehydrogenase: F1C79_09225, F1C79_16595, F1C79_30730; acyl-CoA dehydrogenase: F1C79_12900.
(18) trans-Oct-2-enoyl-CoA <=> (S)-3-Hydroxyoctanoyl-CoA. (S)-3-Hydroxyoctanoyl-CoA <=> trans-Oct-2-enoyl-CoA + H2O (R04746, EC 4.2.1.17). Catalysed by enoyl-CoA hydratase: F1C79_07365, F1C79_07980; 3-hydroxyacyl-CoA dehydrogenase / enoyl-CoA hydratase / 3-hydroxybutyryl-CoA epimerase: F1C79_03795; 3-hydroxyacyl-CoA dehydrogenase / enoyl-CoA hydratase / 3-hydroxybutyryl-CoA epimerase / enoyl-CoA isomerase: fadB.
(19) (S)-3-Hydroxyoctanoyl-CoA <=> 3-Oxooctanoyl-CoA. (S)-3-Hydroxyoctanoyl-CoA + NAD+ <=> 3-Oxooctanoyl-CoA + NADH + H+ (R04745, EC 1.1.1.35). Catalysed by 3-hydroxyacyl-CoA dehydrogenase / enoyl-CoA hydratase / 3-hydroxybutyryl-CoA epimerase: F1C79_03795; 3-hydroxyacyl-CoA dehydrogenase / enoyl-CoA hydratase / 3-hydroxybutyryl-CoA epimerase / enoyl-CoA isomerase: fadB; 3-hydroxyacyl-CoA dehydrogenase: F1C79_08810, F1C79_24930.
(20) 3-Oxooctanoyl-CoA <=> Hexanoyl-CoA + Acetyl-CoA. Hexanoyl-CoA + Acetyl-CoA <=> CoA + 3-Oxooctanoyl-CoA (R04747, EC 2.3.1.16). Catalysed by acetyl-CoA acyltransferase: F1C79_08815, fadA, F1C79_15130.
(21) Hexanoyl-CoA => trans-Hex-2-enoyl-CoA. Hexanoyl-CoA + FAD <=> trans-Hex-2-enoyl-CoA + FADH2 (R04751, EC 1.3.8.7, 1.3.8.8, 1.3.99.-). Catalysed by acyl-CoA dehydrogenase: F1C79_04930, F1C79_09285, F1C79_09365, F1C79_11830, F1C79_11875, F1C79_12620, F1C79_21190, F1C79_24155; long-chain-acyl-CoA dehydrogenase: F1C79_09225, F1C79_16595, F1C79_30730; acyl-CoA dehydrogenase: F1C79_12900.
(22) trans-Hex-2-enoyl-CoA <=> (S)-Hydroxyhexanoyl-CoA. (S)-Hydroxyhexanoyl-CoA <=> trans-Hex-2-enoyl-CoA + H2O (R04749, EC 4.2.1.17). Catalysed by enoyl-CoA hydratase: F1C79_07365, F1C79_07980; 3-hydroxyacyl-CoA dehydrogenase / enoyl-CoA hydratase / 3-hydroxybutyryl-CoA epimerase: F1C79_03795; 3-hydroxyacyl-CoA dehydrogenase / enoyl-CoA hydratase / 3-hydroxybutyryl-CoA epimerase / enoyl-CoA isomerase: fadB.
(23) (S)-Hydroxyhexanoyl-CoA <=> 3-Oxohexanoyl-CoA. (S)-Hydroxyhexanoyl-CoA + NAD+ <=> 3-Oxohexanoyl-CoA + NADH + H+ (R04748, EC 1.1.1.35). Catalysed by 3-hydroxyacyl-CoA dehydrogenase / enoyl-CoA hydratase / 3-hydroxybutyryl-CoA epimerase: F1C79_03795; 3-hydroxyacyl-CoA dehydrogenase / enoyl-CoA hydratase / 3-hydroxybutyryl-CoA epimerase / enoyl-CoA isomerase: fadB; 3-hydroxyacyl-CoA dehydrogenase: F1C79_08810, F1C79_24930.
(24) 3-Oxohexanoyl-CoA <=> Butanoyl-CoA + Acetyl-CoA. Acetyl-CoA + Butanoyl-CoA <=> CoA + 3-Oxohexanoyl-CoA (R01177, EC 2.3.1.16, 2.3.1.9). Catalysed by acetyl-CoA C-acetyltransferase: F1C79_03790, F1C79_04915, F1C79_08040, F1C79_11855, F1C79_18485, F1C79_19580, F1C79_20150, F1C79_08815; acetyl-CoA acyltransferase: F1C79_08815, fadA, F1C79_15130.
(25) Butanoyl-CoA => Crotonoyl-CoA. Butanoyl-CoA + FAD <=> FADH2 + Crotonoyl-CoA (R01175, EC 1.3.8.7, 1.3.99.-). Catalysed by acyl-CoA dehydrogenase: F1C79_04930, F1C79_09285, F1C79_09365, F1C79_11830, F1C79_11875, F1C79_12620, F1C79_21190, F1C79_24155; acyl-CoA dehydrogenase: F1C79_12900.
(26) Crotonoyl-CoA <=> (S)-3-Hydroxybutanoyl-CoA. (S)-3-Hydroxybutanoyl-CoA <=> Crotonoyl-CoA + H2O (R03026, EC 4.2.1.17). Catalysed by enoyl-CoA hydratase: F1C79_07365, F1C79_07980; 3-hydroxyacyl-CoA dehydrogenase / enoyl-CoA hydratase / 3-hydroxybutyryl-CoA epimerase: F1C79_03795; 3-hydroxyacyl-CoA dehydrogenase / enoyl-CoA hydratase / 3-hydroxybutyryl-CoA epimerase / enoyl-CoA isomerase: fadB.
(27) (S)-3-Hydroxybutanoyl-CoA <=> Acetoacetyl-CoA. (S)-3-Hydroxybutanoyl-CoA + NAD+ <=> Acetoacetyl-CoA + NADH + H+ (R01975, EC 1.1.1.35). Catalysed by 3-hydroxyacyl-CoA dehydrogenase / enoyl-CoA hydratase / 3-hydroxybutyryl-CoA epimerase: F1C79_03795; 3-hydroxyacyl-CoA dehydrogenase / enoyl-CoA hydratase / 3-hydroxybutyryl-CoA epimerase / enoyl-CoA isomerase: fadB; 3-hydroxyacyl-CoA dehydrogenase: F1C79_08810, F1C79_24930.
(28) Acetoacetyl-CoA <=> Acetyl-CoA. 2 Acetyl-CoA <=> CoA + Acetoacetyl-CoA (R00238, EC 2.3.1.16, 2.3.1.9). Catalysed by acetyl-CoA C-acetyltransferase: F1C79_03790, F1C79_04915, F1C79_08040, F1C79_11855, F1C79_18485, F1C79_19580, F1C79_20150, F1C79_08815; acetyl-CoA acyltransferase: F1C79_08815, fadA, F1C79_15130.

## Further reactions
* Hexadecanoic acid <=> Palmitoyl-CoA. ATP + Hexadecanoic acid + CoA <=> AMP + Palmitoyl-CoA + Diphosphate (R01280, EC 6.2.1.3). Catalysed by long-chain-fatty-acid---CoA ligase: F1C79_03380, F1C79_09250, F1C79_11815, F1C79_16680, F1C79_16690, F1C79_24910.
* (S)-3-Hydroxybutanoyl-CoA <=> (R)-3-Hydroxybutanoyl-CoA (R03276, EC 5.1.2.3). Catalysed by 3-hydroxyacyl-CoA dehydrogenase / enoyl-CoA hydratase / 3-hydroxybutyryl-CoA epimerase: F1C79_03795; 3-hydroxyacyl-CoA dehydrogenase / enoyl-CoA hydratase / 3-hydroxybutyryl-CoA epimerase / enoyl-CoA isomerase: fadB.
* Glutaryl-CoA => Crotonoyl-CoA. Glutaryl-CoA + FAD <=> FADH2 + Crotonoyl-CoA + CO2 (R02487, EC 1.3.8.6). Catalysed by glutaryl-CoA dehydrogenase: F1C79_21715.
* cis,cis-3,6-Dodecadienoyl-CoA <=> trans,cis-Lauro-2,6-dienoyl-CoA (R04756, EC 5.3.3.8). Catalysed by 3-hydroxyacyl-CoA dehydrogenase / enoyl-CoA hydratase / 3-hydroxybutyryl-CoA epimerase / enoyl-CoA isomerase: fadB.
* Primary alcohol <=> Aldehyde. Primary alcohol + NAD+ <=> Aldehyde + NADH + H+ (R00623, EC 1.1.1.1). Catalysed by S-(hydroxymethyl)glutathione dehydrogenase / alcohol dehydrogenase: F1C79_01565, F1C79_09210; alcohol dehydrogenase, propanol-preferring: adhP (F1C79_23660).
* Aldehyde <=> Fatty acid. Aldehyde + NAD+ + H2O <=> Fatty acid + NADH + H+ (R00631, EC 1.2.1.3). Catalysed by aldehyde dehydrogenase (NAD+): F1C79_24135.
* Fatty acid => omega-Hydroxy fatty acid. Fatty acid + Oxygen + 2 Reduced rubredoxin + 2 H+ <=> omega-Hydroxy fatty acid + 2 Oxidized rubredoxin + H2O (R01347, EC 1.14.15.3). Catalysed by alkane 1-monooxygenase: F1C79_12695.
* Oxidized rubredoxin => Reduced rubredoxin. 2 Reduced rubredoxin + NAD+ + H+ <=> 2 Oxidized rubredoxin + NADH (R02000, EC 1.18.1.1). Catalysed by rubredoxin---NAD+ reductase: F1C79_23470.
* Reduced rubredoxin + Alkane => Primary alcohol + Oxidized rubredoxin. Alkane + 2 Reduced rubredoxin + Oxygen + 2 H+ <=> 2 Oxidized rubredoxin + Primary alcohol + H2O (R02281, EC 1.14.15.3). Catalysed by alkane 1-monooxygenase: F1C79_12695.

Name of this pathway: Fatty acid degradation - Pseudomonas denitrificans (nom. rej.)
KEGG pathway pden00071
Class: Metabolism > Lipid metabolism

## Modules complete in this genome
* beta-Oxidation, acyl-CoA synthesis (M00086)
* beta-Oxidation (M00087)
